UDP-N-acetyl-alpha-D-glucosamine biosynthesis in Oxynema aestuarii AP17

Class: Nucleotide-sugar biosynthesis. Proteins placed by automatic annotation (unreviewed entries).

Sub-pathway: UDP-N-acetyl-alpha-D-glucosamine from N-acetyl-alpha-D-glucosamine 1-phosphate
Step 1 of 1: UDP-N-acetylglucosamine diphosphorylase (EC 2.7.7.23); glucosamine-1-phosphate N-acetyltransferase (EC 2.3.1.157). Genes: glmU (HCG48_03595, A0A6H1TU97)
  N-acetyl-alpha-D-glucosamine 1-phosphate + UTP + H(+) = UDP-N-acetyl-alpha-D-glucosamine + diphosphate [RHEA:13509]
  alpha-D-glucosamine 1-phosphate + acetyl-CoA = N-acetyl-alpha-D-glucosamine 1-phosphate + CoA + H(+) [RHEA:13725]
